A KEGG organism pathway
Organism: Streptomyces cathayae (Prokaryotes > Bacteria > Actinomycetota > Streptomyces)
The steps and any description are KEGG's general ones. This genome's genes are matched to them by orthology.
Only part of this genome's gene assignments is listed here.

Reactions:
- 1-Hydroxymethylnaphthalene => 1-Naphthaldehyde. 1-Hydroxymethylnaphthalene + NAD+ <=> 1-Naphthaldehyde + NADH + H+ (R06917, EC 1.1.1.1). Catalysed by alcohol dehydrogenase, propanol-preferring: PYS65_30940.
- (2-Naphthyl)methanol => 2-Naphthaldehyde. (2-Naphthyl)methanol + NAD+ <=> 2-Naphthaldehyde + NADH + H+ (R06927, EC 1.1.1.1). Catalysed by alcohol dehydrogenase, propanol-preferring: PYS65_30940.

This pathway is Naphthalene degradation - Streptomyces cathayae.
KEGG pathway scay00626
Class: Metabolism > Xenobiotics biodegradation and metabolism
